Peptidoglycan biosynthesis in Compostimonas suwonensis

Class: Cell wall biogenesis. Proteins placed by automatic annotation (unreviewed entries).

Member: D-alanine--D-alanine ligase (EC 6.3.2.4). Genes: ddl (CLV54_1341, A0A2M9C036), ddl (CLV54_0337, A0A2M9C449)
  2 D-alanine + ATP = D-alanyl-D-alanine + ADP + phosphate + H(+) [RHEA:11224]
Member: UDP-N-acetylmuramate dehydrogenase (EC 1.3.1.98). Genes: murB (CLV54_3124, A0A2M9BCW7)
  UDP-N-acetyl-alpha-D-muramate + NADP(+) = UDP-N-acetyl-3-O-(1-carboxyvinyl)-alpha-D-glucosamine + NADPH + H(+) [RHEA:12248]
Member: glutamate racemase (EC 5.1.1.3). Genes: murI (CLV54_2160, A0A2M9BWP3)
  L-glutamate = D-glutamate [RHEA:12813]
Member: UDP-N-acetylmuramoyl-L-alanine--D-glutamate ligase (EC 6.3.2.9). Genes: murD (CLV54_3433, A0A2M9BAW8)
  UDP-N-acetyl-alpha-D-muramoyl-L-alanine + D-glutamate + ATP = UDP-N-acetyl-alpha-D-muramoyl-L-alanyl-D-glutamate + ADP + phosphate + H(+) [RHEA:16429]
Member: UDP-N-acetylglucosamine 1-carboxyvinyltransferase (EC 2.5.1.7). Genes: murA (CLV54_1344, A0A2M9C001)
  phosphoenolpyruvate + UDP-N-acetyl-alpha-D-glucosamine = UDP-N-acetyl-3-O-(1-carboxyvinyl)-alpha-D-glucosamine + phosphate [RHEA:18681]
Member: UDP-N-acetylmuramate--L-alanine ligase (EC 6.3.2.8). Genes: murC (CLV54_3430, A0A2M9BAX0)
  UDP-N-acetyl-alpha-D-muramate + L-alanine + ATP = UDP-N-acetyl-alpha-D-muramoyl-L-alanine + ADP + phosphate + H(+) [RHEA:23372]
Member: UDP-N-acetylmuramoyl-tripeptide--D-alanyl-D-alanine ligase (EC 6.3.2.10). Genes: murF (CLV54_3435, A0A2M9BAY4)
  D-alanyl-D-alanine + UDP-N-acetyl-alpha-D-muramoyl-L-alanyl-gamma-D-glutamyl-meso-2,6-diaminopimelate + ATP = UDP-N-acetyl-alpha-D-muramoyl-L-alanyl-gamma-D-glutamyl-meso-2,6-diaminopimeloyl-D-alanyl-D-alanine + ADP + phosphate + H(+) [RHEA:28374]
Member: phospho-N-acetylmuramoyl-pentapeptide-transferase (EC 2.7.8.13). Genes: mraY (CLV54_3434, A0A2M9BAY2)
  UDP-N-acetyl-alpha-D-muramoyl-L-alanyl-gamma-D-glutamyl-meso-2,6-diaminopimeloyl-D-alanyl-D-alanine + di-trans,octa-cis-undecaprenyl phosphate = di-trans,octa-cis-undecaprenyl diphospho-N-acetyl-alpha-D-muramoyl-L-alanyl-D-glutamyl-meso-2,6-diaminopimeloyl-D-alanyl-D-alanine + UMP [RHEA:28386]
Member: undecaprenyldiphospho-muramoylpentapeptide beta-N-acetylglucosaminyltransferase (EC 2.4.1.227). Genes: murG (CLV54_3431, A0A2M9BAX3)
  di-trans,octa-cis-undecaprenyl diphospho-N-acetyl-alpha-D-muramoyl-L-alanyl-D-glutamyl-meso-2,6-diaminopimeloyl-D-alanyl-D-alanine + UDP-N-acetyl-alpha-D-glucosamine = di-trans,octa-cis-undecaprenyl diphospho-[N-acetyl-alpha-D-glucosaminyl-(1->4)]-N-acetyl-alpha-D-muramoyl-L-alanyl-D-glutamyl-meso-2,6-diaminopimeloyl-D-alanyl-D-alanine + UDP + H(+) [RHEA:31227]
Member: lipid II isoglutaminyl synthase (glutamine-hydrolyzing) (EC 6.3.5.13); glutaminase (EC 3.5.1.2). Genes: gatD (CLV54_3220, A0A2M9BBK8)
  beta-D-GlcNAc-(1->4)-Mur2Ac(oyl-L-Ala-gamma-D-Glu-L-Lys-D-Ala-D-Ala)-di-trans,octa-cis-undecaprenyl diphosphate + L-glutamine + ATP + H2O = beta-D-GlcNAc-(1->4)-Mur2Ac(oyl-L-Ala-D-isoglutaminyl-L-Lys-D-Ala-D-Ala)-di-trans,octa-cis-undecaprenyl diphosphate + L-glutamate + ADP + phosphate + H(+) [RHEA:57928]
  L-glutamine + H2O = L-glutamate + NH4(+) [RHEA:15889]
Member: lipid II isoglutaminyl synthase (glutamine-hydrolyzing) (EC 6.3.5.13). Genes: murT (CLV54_3219, A0A2M9BBL5)
  beta-D-GlcNAc-(1->4)-Mur2Ac(oyl-L-Ala-gamma-D-Glu-L-Lys-D-Ala-D-Ala)-di-trans,octa-cis-undecaprenyl diphosphate + L-glutamine + ATP + H2O = beta-D-GlcNAc-(1->4)-Mur2Ac(oyl-L-Ala-D-isoglutaminyl-L-Lys-D-Ala-D-Ala)-di-trans,octa-cis-undecaprenyl diphosphate + L-glutamate + ADP + phosphate + H(+) [RHEA:57928]
  beta-D-GlcNAc-(1->4)-Mur2Ac(oyl-L-Ala-gamma-D-Glu-L-Lys-D-Ala-D-Ala)-di-trans,octa-cis-undecaprenyl diphosphate + ATP = beta-D-GlcNAc-(1->4)-Mur2Ac(oyl-L-Ala-gamma-D-O-P-Glu-L-Lys-D-Ala-D-Ala)-di-trans,octa-cis-undecaprenyl diphosphate + ADP [RHEA:59488]
  beta-D-GlcNAc-(1->4)-Mur2Ac(oyl-L-Ala-gamma-D-O-P-Glu-L-Lys-D-Ala-D-Ala)-di-trans,octa-cis-undecaprenyl diphosphate + NH4(+) = beta-D-GlcNAc-(1->4)-Mur2Ac(oyl-L-Ala-D-isoglutaminyl-L-Lys-D-Ala-D-Ala)-di-trans,octa-cis-undecaprenyl diphosphate + phosphate + H(+) [RHEA:57932]
Other members. Genes: murE (CLV54_3436, A0A2M9BAY1)
